Gibberellin biosynthesis III (early C-13 hydroxylation)

Organism: Vicia faba var. faba
Source: Plant Reactome R-VFA-1119294; GO: gibberellin biosynthetic process (GO:0009686)

Inferred computationally, by protein orthology, from the curated rice pathway; names of forms and residue numbers follow that pathway's proteins.

Part of: Hormone signaling, transport, and metabolism

Steps in order:

1. GA53+O2+alpha-ketoglutarate->GA44+CO2+succinate
Reaction: GA53 + O2 + 2OG → GA44 + CO2 + SUCCA
Location: cytosol
Catalysed by: gibberellin 20-oxidase, gibberellin 2-beta-dioxygenase activity (EC 1.14.11.13)
Where:
  GA53 = gibberellin A53
  2OG = 2-oxoglutarate(2-)
  GA44 = gibberellin A44
  SUCCA = succinate(2-)
  gibberellin 20-oxidase = any of Homologues of gibberellin 2-beta-dioxygenase 7 (LOC_OS07G01340.1), Homologues of oxidoreductase (LOC_OS01G09300.1)
  Homologues of gibberellin 2-beta-dioxygenase 7 (LOC_OS07G01340.1) = any of Vfaba.Hedin2.R1.Ung120280, Vfaba.Hedin2.R1.5g034920, Vfaba.Hedin2.R1.1g291360
  Homologues of oxidoreductase (LOC_OS01G09300.1) = any of Vfaba.Hedin2.R1.6g186400, Vfaba.Hedin2.R1.Ung092000, Vfaba.Hedin2.R1.Ung092040
Followed by: step 2

2. GA44+alpha-ketoglutarate+O2->GA19+succinate+CO2
Reaction: GA44 + O2 + 2OG → GA19 + CO2 + SUCCA
Location: cytosol
Catalysed by: gibberellin 20-oxidase, gibberellin 2-beta-dioxygenase activity (EC 1.14.11.13)
Where:
  GA19 = gibberellin A19
Followed by: step 4, step 3

3. GA19+O2+alpha-ketoglutarate->GA20+CO2+succinate
Reaction: GA19 + O2 + 2OG → GA20 + CO2 + SUCCA
Location: cytosol
Where:
  GA20 = gibberellin A20

4. GA19+O2+alpha-ketoglutarate->GA17+succinate+CO2
Reaction: GA19 + O2 + 2OG → GA17 + CO2 + SUCCA
Location: cytosol
Catalysed by: gibberellin 20-oxidase, gibberellin 2-beta-dioxygenase activity (EC 1.14.11.13)
Where:
  GA17 = gibberellin A17

Participating genes (6): Vfaba.Hedin2.R1.1g291360, Vfaba.Hedin2.R1.5g034920, Vfaba.Hedin2.R1.6g186400, Vfaba.Hedin2.R1.Ung092000, Vfaba.Hedin2.R1.Ung092040, Vfaba.Hedin2.R1.Ung120280